Menaquinone biosynthesis in Alcanivorax nanhaiticus

Class: Quinol/quinone metabolism. Proteins placed by automatic annotation (unreviewed entries).

Sub-pathway: menaquinol from 1,4-dihydroxy-2-naphthoate
Step 2 of 2: demethylmenaquinone methyltransferase (EC 2.1.1.163); 2-methoxy-6-polyprenyl-1,4-benzoquinol methylase (EC 2.1.1.201). Genes: ubiE (Y5S_02396, A0A095SI62)
  a 2-demethylmenaquinol + S-adenosyl-L-methionine = a menaquinol + S-adenosyl-L-homocysteine + H(+) [RHEA:42640]
  a 2-methoxy-6-(all-trans-polyprenyl)benzene-1,4-diol + S-adenosyl-L-methionine = a 5-methoxy-2-methyl-3-(all-trans-polyprenyl)benzene-1,4-diol + S-adenosyl-L-homocysteine + H(+) [RHEA:28286]
